Path2Models BMID000000140805: Glutathione metabolism
Organism: Serratia proteamaculans (strain 568)
22 reactions and 42 genes.
The model assigns no subsystems; reactions are grouped by the KEGG pathway of their KEGG reaction, so a group may be only a fragment of its pathway. Arrows are two-way because the pipeline did not curate directions.

reaction | equation | compartment | EC | gene rule | PMID
D-glucose-6-phosphate:NADP+ 1-oxidoreductase | H(+) + 6-O-phosphono-D-glucono-1,5-lactone + NADPH <-> NADP(+) + beta-D-glucose 6-phosphate(2-) | intracellular | 1.1.1.49 | Spro_2768 or MetaCyc_GI55_2829_MONOMER | -
6-phospho-D-gluconate:NADP+ 2-oxidoreductase (decarboxylating) | CO(2) + D-ribulose 5-phosphate(2-) + NADPH <-> 6-phosphonatooxy-D-gluconate + NADP(+) | intracellular | 1.1.1.-, 1.1.1.44 | Spro_1608 or MetaCyc_GI55_1658_MONOMER | -
6-phospho-D-gluconate:NADP+ 2-oxidoreductase | H(+) + 6-phospho-2-dehydro-D-gluconate(3-) + NADPH <-> 6-phosphonatooxy-D-gluconate + NADP(+) | intracellular | 1.1.1.43 | MetaCyc_GI55_2193_MONOMER | -
Isocitrate:NADP+ oxidoreductase (decarboxylating) | CO(2) + 2-oxoglutarate + NADPH <-> NADP(+) + isocitrate(3-) | intracellular | 1.1.1.42 | Spro_2025 | -
glutathione:NADP+ oxidoreductase | H(+) + glutathione disulfide(2-) + NADPH <-> NADP(+) + 2 glutathione | intracellular | 1.6.4.2, 1.8.1.7 | Spro_4714 or MetaCyc_GI55_4807_MONOMER | -
glutathione:hydrogen-peroxide oxidoreductase | hydrogen peroxide + 2 glutathione <-> glutathione disulfide(2-) + 2 H2O | intracellular | 1.11.1.9 | Spro_2152 or Spro_2171 or MetaCyc_GI55_2208_MONOMER or MetaCyc_GI55_2227_MONOMER | -
glutathione:lipid-hydroperoxide oxidoreductase | lipid + glutathione disulfide(2-) + 2 H2O <-> alkyl hydroperoxide + 2 glutathione | intracellular | 1.11.1.12 | MetaCyc_GI55_2208_MONOMER | -
gamma-L-glutamyl-L-cysteine:glycine ligase (ADP-forming) | H(+) + glutathione + ADP + phosphate <-> glycine + ATP + L-gamma-glutamyl-L-cysteinate(1-) | intracellular | 6.3.2.3 | Spro_4026 or MetaCyc_GI55_4110_MONOMER | -
L-glutamate:L-cysteine gamma-ligase (ADP-forming) | H(+) + L-gamma-glutamyl-L-cysteinate(1-) + ADP + phosphate <-> ATP + L-cysteine zwitterion + L-glutamate | intracellular | 6.3.2.2 | Spro_0847 or MetaCyc_GI55_879_MONOMER | -
L-cysteinylglycine dipeptidase | H2O + L-cysteinylglycine <-> glycine + L-cysteine zwitterion | intracellular | 3.4.11.1, 3.4.11.2, 3.4.11.23, 3.4.13.-, 3.4.13.18, 3.4.13.3 | Spro_1734 or Spro_0562 or Spro_2848 or Spro_3620 or Spro_0963 or MetaCyc_GI55_1001_MONOMER | -
R04951 | H2O + R-S-Cysteinylglycine <-> S-alkyl-L-cysteine + glycine | intracellular | 3.4.11.1, 3.4.11.2, 3.4.11.23, 3.4.13.- | Spro_1734 or Spro_0562 or Spro_2848 or Spro_3620 or Spro_0963 | -
(5-Glutamyl)-peptide:amino-acid 5-glutamyltransferase | H2O + R-S-Glutathione <-> H(+) + R-S-Cysteinylglycine + L-glutamate | intracellular | 2.3.2.2 | Spro_0930 or Spro_1057 or Spro_2484 | -
glutathione gamma-glutamylaminopeptidase | H2O + glutathione <-> L-cysteinylglycine + L-glutamate | intracellular | 2.3.2.2, 3.4.11.4, 3.4.19.13 | Spro_0930 or Spro_1057 or Spro_2484 | -
glutathione:L-amino-acid 5-glutamyltransferase | H(+) + an L-amino acid + glutathione <-> 5-L-glutamyl amino acid + L-cysteinylglycine | intracellular | 2.3.2.2 | Spro_0930 or Spro_1057 or Spro_2484 or MetaCyc_GI55_968_MONOMER or MetaCyc_GI55_1094_MONOMER or MetaCyc_GI55_2543_MONOMER | -
(5-L-Glutamyl)-L-amino-acid 5-glutamyltransferase (cyclizing) | H(+) + an L-amino acid + 5-oxo-L-prolinate <-> 5-L-glutamyl amino acid | intracellular | 2.3.2.4 | - | -
5-oxo-L-proline amidohydrolase (ATP-hydrolysing) | 2 H2O + ATP + 5-oxo-L-prolinate <-> H(+) + ADP + L-glutamate + phosphate | intracellular | 3.5.2.9 | - | -
RX:glutathione R-transferase | hexyl group + R-S-Glutathione <-> glutathione + RX | intracellular | 2.5.1.18 | Spro_1529 or Spro_1679 or Spro_2221 or Spro_3092 or Spro_3136 or Spro_3320 or Spro_4433 | -
gamma-L-glutamyl-L-cysteinyl-glycine:spermidine ligase (ADP-forming) | H(+) + glutathionylspermidinium(2+) + ADP + phosphate <-> spermidine(3+) + ATP + glutathione | intracellular | 6.3.1.8, 6.3.1.9 | MetaCyc_GI55_4360_MONOMER | -
S-adenosylmethioninamine:putrescine 3-aminopropyltransferase | H(+) + spermidine(3+) + 5'-S-methyl-5'-thioadenosine <-> putrescine + S-adenosylmethioninaminium | intracellular | 2.5.1.16 | Spro_4001 or MetaCyc_GI55_4085_MONOMER | -
S-adenosylmethioninamine:spermidine 3-aminopropyltransferase | H(+) + 5'-S-methyl-5'-thioadenosine + spermine(4+) <-> spermidine(3+) + S-adenosylmethioninaminium | intracellular | 2.5.1.16, 2.5.1.22 | Spro_4001 or MetaCyc_GI55_4085_MONOMER | -
S-adenosylmethioninamine:cadaverine 3-aminopropyltransferase | H(+) + 5'-S-methyl-5'-thioadenosine + aminopropylcadaverine <-> S-adenosylmethioninaminium + cadaverine | intracellular | 2.5.1.16 | Spro_4001 | -
L-ornithine carboxy-lyase (putrescine-forming) | H(+) + L-ornithinium(1+) <-> putrescine + CO(2) | intracellular | 4.1.1.17 | Spro_0509 or Spro_4047 or MetaCyc_GI55_534_MONOMER or MetaCyc_GI55_4131_MONOMER | -